Organism: Homo sapiens
Evidence: text mining, prediction, high-throughput screens or automatic expansion of pathway diagrams; not curated as such by hand

Text-mined or predicted regulation:
1. Transcription factors without a cited paper, each regulates transcription of [this gene product]: CTCF [PAZAR, DoRothEA confidence D]

Target: SMCO3
Identifier: A2RU48
Protein name: Single-pass membrane and coiled-coil domain-containing protein 3